# Protein modification > phosphorylation > atypical protein kinase (ABC1)

Organism: Arabidopsis thaliana
Source: MapMan bin assignment (MapMan store resource 532)

Genes assigned to this bin (17):
ABC1 ACDO1 AT1G11390 AT1G61640 AT1G65950 AT1G71810 AT1G79600 AT3G07700 AT3G24190 AT4G24810 AT5G05200 AT5G24810 AT5G24970 AT5G50330 ATATH8 ATH13 ATH9

Identifier: 18.4.22
Parent bin: Protein modification > phosphorylation
